Organism: Candidatus Manganitrophus noduliformans. Proteins placed by automatic annotation (unreviewed entries).

Sub-pathway: FAD from FMN
Step 1 of 1: FAD synthase (EC 2.7.7.2); riboflavin kinase (EC 2.7.1.26). Genes: MNODULE_08045 (A0A7X6IAP2)
  FMN + ATP + H(+) = FAD + diphosphate [RHEA:17237]
  riboflavin + ATP = FMN + ADP + H(+) [RHEA:14357]

Pathway: FAD biosynthesis (cofactor biosynthesis) in Candidatus Manganitrophus noduliformans.
